# Lysine biosynthesis - Cellulomonas chengniuliangii
KEGG pathway cche00300
Organism: Cellulomonas chengniuliangii (Prokaryotes > Bacteria > Actinomycetota > Cellulomonas)
Genes are placed on KEGG's reference pathway by orthology. The organism may not use every step.
Class: Metabolism > Amino acid metabolism

Lysine biosynthesis, succinyl-DAP pathway, aspartate => lysine (module M00016, complete in this genome):
1) L-Aspartate => 4-Phospho-L-aspartate. ATP + L-Aspartate <=> ADP + 4-Phospho-L-aspartate (R00480, EC 2.7.2.4). Catalysed by aspartate kinase: NP064_14865.
2) 4-Phospho-L-aspartate => L-Aspartate 4-semialdehyde. L-Aspartate 4-semialdehyde + Orthophosphate + NADP+ <=> 4-Phospho-L-aspartate + NADPH + H+ (R02291, EC 1.2.1.11). Catalysed by aspartate-semialdehyde dehydrogenase: NP064_14860.
3) L-Aspartate 4-semialdehyde => (2S,4S)-4-Hydroxy-2,3,4,5-tetrahydrodipicolinate. L-Aspartate 4-semialdehyde + Pyruvate <=> (2S,4S)-4-Hydroxy-2,3,4,5-tetrahydrodipicolinate + H2O (R10147, EC 4.3.3.7). Catalysed by 4-hydroxy-tetrahydrodipicolinate synthase: NP064_09210, dapA (NP064_10095).
4) (2S,4S)-4-Hydroxy-2,3,4,5-tetrahydrodipicolinate => 2,3,4,5-Tetrahydrodipicolinate. 2,3,4,5-Tetrahydrodipicolinate + NAD+ + H2O <=> (2S,4S)-4-Hydroxy-2,3,4,5-tetrahydrodipicolinate + NADH + H+ (R04198, EC 1.17.1.8). Catalysed by 4-hydroxy-tetrahydrodipicolinate reductase: dapB (NP064_10140). Alternatively: 2,3,4,5-Tetrahydrodipicolinate + NADP+ + H2O <=> (2S,4S)-4-Hydroxy-2,3,4,5-tetrahydrodipicolinate + NADPH + H+ (R04199, EC 1.17.1.8). Catalysed by 4-hydroxy-tetrahydrodipicolinate reductase: dapB.
5) 2,3,4,5-Tetrahydrodipicolinate => N-Succinyl-2-L-amino-6-oxoheptanedioate. Succinyl-CoA + 2,3,4,5-Tetrahydrodipicolinate + H2O <=> CoA + N-Succinyl-2-L-amino-6-oxoheptanedioate (R04365, EC 2.3.1.117). Catalysed by 2,3,4,5-tetrahydropyridine-2,6-dicarboxylate N-succinyltransferase: dapD (NP064_04445).
6) N-Succinyl-2-L-amino-6-oxoheptanedioate <=> N-Succinyl-LL-2,6-diaminoheptanedioate. N-Succinyl-LL-2,6-diaminoheptanedioate + 2-Oxoglutarate <=> N-Succinyl-2-L-amino-6-oxoheptanedioate + L-Glutamate (R04475, EC 2.6.1.17). Catalysed by acetylornithine/N-succinyldiaminopimelate aminotransferase: NP064_09565.
7) N-Succinyl-LL-2,6-diaminoheptanedioate => LL-2,6-Diaminoheptanedioate. N-Succinyl-LL-2,6-diaminoheptanedioate + H2O <=> Succinate + LL-2,6-Diaminoheptanedioate (R02734, EC 3.5.1.18). Catalysed by succinyl-diaminopimelate desuccinylase: dapE (NP064_04450).
8) LL-2,6-Diaminoheptanedioate <=> meso-2,6-Diaminoheptanedioate (R02735, EC 5.1.1.7). Catalysed by diaminopimelate epimerase: dapF (NP064_09960).
9) meso-2,6-Diaminoheptanedioate => L-Lysine. meso-2,6-Diaminoheptanedioate <=> L-Lysine + CO2 (R00451, EC 4.1.1.20). Catalysed by diaminopimelate decarboxylase: lysA (NP064_04770).

Further reactions:
* 2-Oxoadipate <=> L-2-Aminoadipate. L-2-Aminoadipate + 2-Oxoglutarate <=> 2-Oxoadipate + L-Glutamate (R01939, EC 2.6.1.39). Catalysed by 2-aminoadipate transaminase: NP064_16565.
* meso-2,6-Diaminoheptanedioate => UDP-N-acetylmuramoyl-L-alanyl-gamma-D-glutamyl-meso-2,6-diaminopimelate. ATP + UDP-N-acetylmuramoyl-L-alanyl-D-glutamate + meso-2,6-Diaminoheptanedioate <=> ADP + Orthophosphate + UDP-N-acetylmuramoyl-L-alanyl-gamma-D-glutamyl-meso-2,6-diaminopimelate (R02788, EC 6.3.2.13). Catalysed by UDP-N-acetylmuramoyl-L-alanyl-D-glutamate--2,6-diaminopimelate ligase: NP064_09805.
* UDP-N-acetylmuramoyl-L-alanyl-gamma-D-glutamyl-meso-2,6-diaminopimelate => UDP-N-acetylmuramoyl-L-alanyl-D-glutamyl-6-carboxy-L-lysyl-D-alanyl-D-alanine. ATP + UDP-N-acetylmuramoyl-L-alanyl-gamma-D-glutamyl-meso-2,6-diaminopimelate + D-Alanyl-D-alanine <=> ADP + Orthophosphate + UDP-N-acetylmuramoyl-L-alanyl-D-glutamyl-6-carboxy-L-lysyl-D-alanyl-D-alanine (R04617, EC 6.3.2.10). Catalysed by UDP-N-acetylmuramoyl-tripeptide--D-alanyl-D-alanine ligase: NP064_09800.
* L-Homoserine <=> L-Aspartate 4-semialdehyde. L-Homoserine + NAD+ <=> L-Aspartate 4-semialdehyde + NADH + H+ (R01773, EC 1.1.1.3). Catalysed by homoserine dehydrogenase: NP064_04775.
* L-Homoserine <=> L-Aspartate 4-semialdehyde. L-Homoserine + NADP+ <=> L-Aspartate 4-semialdehyde + NADPH + H+ (R01775, EC 1.1.1.3). Catalysed by homoserine dehydrogenase: NP064_04775.

Modules complete in this genome:
* Lysine biosynthesis, succinyl-DAP pathway, aspartate => lysine (M00016)
